Galactose metabolism in Lentzea albida DSM 44437
Subsystem of EMBL GEMs Lentzea albida DSM 44437, a genome-scale metabolic model of Lentzea albida DSM 44437. It holds 4 reactions and 3 genes.
The model file names no subsystems; reactions are grouped by the subsystem or pathway that their identifiers have in BiGG, VMH, KEGG or MetaCyc, so a group may be only a fragment of its pathway.

1. Galactose 1 phosphate uridylyltransferase, EC 2.7.7.64
   Alpha-D-Galactose 1-phosphate + H+ + UTP ⇌ Diphosphate + UDPgalactose  (cytosol)
   Genes: WP_089909144.1

2. Raffinose galactohydrolase, EC 3.2.1.22
   H2O + Raffinose → D-Galactose + Sucrose  (cytosol)
   Genes: WP_089923728.1

3. Beta-glucuronidase (tryptophanyl)
   H2O + Tryptophanyl-beta-D-glucuronide → D-Glucuronate + H+ + L-Tryptophan  (cytosol)
   Genes: WP_089924846.1

4. Glucuronosyltransferase (tryptophanyl)
   L-Tryptophan + UDP-D-glucuronate ⇌ UDP + Tryptophanyl-beta-D-glucuronide  (cytosol)

Genes: WP_089909144.1, WP_089924846.1, WP_089923728.1